Adenosylcobalamin biosynthesis in Streptomyces indicus

Class: Cofactor biosynthesis. Proteins placed by automatic annotation (unreviewed entries).

Sub-pathway: cob(II)yrinate a,c-diamide from precorrin-2 (aerobic route)
Step 9 of 10: hydrogenobyrinic acid a,c-diamide synthase (glutamine-hydrolyzing) (EC 6.3.5.9). Genes: cobB (SAMN05421806_11357, A0A1G9FDP0)
  hydrogenobyrinate + 2 L-glutamine + 2 ATP + 2 H2O = hydrogenobyrinate a,c-diamide + 2 L-glutamate + 2 ADP + 2 phosphate + 2 H(+) [RHEA:12544]

Sub-pathway: adenosylcobalamin from cob(II)yrinate a,c-diamide
Step 2 of 7: corrinoid adenosyltransferase (EC 2.5.1.17). Genes: SAMN05421806_102433 (A0A1G8WEY4)
  2 cob(II)yrinate a,c diamide + reduced [electron-transfer flavoprotein] + 2 ATP = 2 adenosylcob(III)yrinate a,c-diamide + 2 triphosphate + oxidized [electron-transfer flavoprotein] + 3 H(+) [RHEA:11528]
  2 cob(II)alamin + reduced [electron-transfer flavoprotein] + 2 ATP = 2 adenosylcob(III)alamin + 2 triphosphate + oxidized [electron-transfer flavoprotein] + 3 H(+) [RHEA:28671]
Step 5 of 7: adenosylcobinamide-phosphate guanylyltransferase (EC 2.7.7.62); adenosylcobinamide kinase (EC 2.7.1.156). Genes: SAMN05421806_104224 (A0A1G8YR73)
  adenosylcob(III)inamide phosphate + GTP + H(+) = adenosylcob(III)inamide-GDP + diphosphate [RHEA:22712]
  adenosylcob(III)inamide + GTP = adenosylcob(III)inamide phosphate + GDP + H(+) [RHEA:15765]
  adenosylcob(III)inamide + ATP = adenosylcob(III)inamide phosphate + ADP + H(+) [RHEA:15769]
Step 7 of 7: adenosylcobinamide-GDP ribazoletransferase (EC 2.7.8.26). Genes: cobS (SAMN05421806_104212, A0A1G8YQS8)
  alpha-ribazole 5'-phosphate + adenosylcob(III)inamide-GDP = adenosylcob(III)alamin 5'-phosphate + GMP + H(+) [RHEA:23560]
  alpha-ribazole + adenosylcob(III)inamide-GDP = adenosylcob(III)alamin + GMP + H(+) [RHEA:16049]

Not placed at a step:
Other members. Genes: SAMN05421806_101609 (A0A1G8U358), SAMN05421806_103217 (A0A1G8XHS9), cobQ (SAMN05421806_11352, A0A1G9FD87), cobD (SAMN05421806_11351, A0A1G9FD95), SAMN05421806_11358 (A0A1G9FDN1), SAMN05421806_11362 (A0A1G9FDS7), SAMN05421806_11361 (A0A1G9FDV0), SAMN05421806_11363 (A0A1G9FE06)
